# RNA processing > RNA modification > thiolation > CTU1-URM1 pathway > CTU1-CTU2 tRNA thiouridylase complex > component CTU1

Organism: Fragaria vesca
Source: MapMan bin assignment (PLAZA 5.0)

Genes assigned to this bin (1):
- FvH4_2g37771

Identifier: 16.5.5.1.4.1
Parent bin: RNA processing > RNA modification > thiolation > CTU1-URM1 pathway > CTU1-CTU2 tRNA thiouridylase complex
